DUMP biosynthesis in Pseudonocardia endophytica

Class: Pyrimidine metabolism. Proteins placed by automatic annotation (unreviewed entries).

Sub-pathway: dUMP from dCTP
Step 1 of 1: dCTP deaminase (dUMP-forming) (EC 3.5.4.30). Genes: dcd (EV378_3648, A0A4R1I585)
  dCTP + 2 H2O = dUMP + NH4(+) + diphosphate [RHEA:19205]

Sub-pathway: dUMP from dCTP (dUTP route)
Step 2 of 2: dUTP diphosphatase (EC 3.6.1.23). Genes: dut (EV378_0567, A0A4R1HQB4)
  dUTP + H2O = dUMP + diphosphate + H(+) [RHEA:10248]
